Peptidoglycan biosynthesis in Bifidobacterium moukalabense DSM 27321

Class: Cell wall biogenesis. Proteins placed by automatic annotation (unreviewed entries).

Member: D-alanine--D-alanine ligase (EC 6.3.2.4). Genes: ddl (BMOU_1574, W4N7T6)
  2 D-alanine + ATP = D-alanyl-D-alanine + ADP + phosphate + H(+) [RHEA:11224]
Member: UDP-N-acetylmuramate dehydrogenase (EC 1.3.1.98). Genes: murB (BMOU_1684, W4N718)
  UDP-N-acetyl-alpha-D-muramate + NADP(+) = UDP-N-acetyl-3-O-(1-carboxyvinyl)-alpha-D-glucosamine + NADPH + H(+) [RHEA:12248]
Member: glutamate racemase (EC 5.1.1.3). Genes: murI (BMOU_1236, W4N9N0)
  L-glutamate = D-glutamate [RHEA:12813]
Member: UDP-N-acetylmuramoyl-L-alanine--D-glutamate ligase (EC 6.3.2.9). Genes: murD (BMOU_0278, W4NAY3)
  UDP-N-acetyl-alpha-D-muramoyl-L-alanine + D-glutamate + ATP = UDP-N-acetyl-alpha-D-muramoyl-L-alanyl-D-glutamate + ADP + phosphate + H(+) [RHEA:16429]
Member: UDP-N-acetylglucosamine 1-carboxyvinyltransferase (EC 2.5.1.7). Genes: murA (BMOU_1565, W4N867)
  phosphoenolpyruvate + UDP-N-acetyl-alpha-D-glucosamine = UDP-N-acetyl-3-O-(1-carboxyvinyl)-alpha-D-glucosamine + phosphate [RHEA:18681]
Member: UDP-N-acetylmuramate--L-alanine ligase (EC 6.3.2.8). Genes: murC (BMOU_0274, W4NC69)
  UDP-N-acetyl-alpha-D-muramate + L-alanine + ATP = UDP-N-acetyl-alpha-D-muramoyl-L-alanine + ADP + phosphate + H(+) [RHEA:23372]
Member: UDP-N-acetylmuramoyl-tripeptide--D-alanyl-D-alanine ligase (EC 6.3.2.10). Genes: murF (BMOU_0280, W4NC75)
  D-alanyl-D-alanine + UDP-N-acetyl-alpha-D-muramoyl-L-alanyl-gamma-D-glutamyl-meso-2,6-diaminopimelate + ATP = UDP-N-acetyl-alpha-D-muramoyl-L-alanyl-gamma-D-glutamyl-meso-2,6-diaminopimeloyl-D-alanyl-D-alanine + ADP + phosphate + H(+) [RHEA:28374]
Member: phospho-N-acetylmuramoyl-pentapeptide-transferase (EC 2.7.8.13). Genes: mraY (BMOU_0279, W4NB69)
  UDP-N-acetyl-alpha-D-muramoyl-L-alanyl-gamma-D-glutamyl-meso-2,6-diaminopimeloyl-D-alanyl-D-alanine + di-trans,octa-cis-undecaprenyl phosphate = di-trans,octa-cis-undecaprenyl diphospho-N-acetyl-alpha-D-muramoyl-L-alanyl-D-glutamyl-meso-2,6-diaminopimeloyl-D-alanyl-D-alanine + UMP [RHEA:28386]
Member: undecaprenyldiphospho-muramoylpentapeptide beta-N-acetylglucosaminyltransferase (EC 2.4.1.227). Genes: murG (BMOU_0275, W4NCP3)
  di-trans,octa-cis-undecaprenyl diphospho-N-acetyl-alpha-D-muramoyl-L-alanyl-D-glutamyl-meso-2,6-diaminopimeloyl-D-alanyl-D-alanine + UDP-N-acetyl-alpha-D-glucosamine = di-trans,octa-cis-undecaprenyl diphospho-[N-acetyl-alpha-D-glucosaminyl-(1->4)]-N-acetyl-alpha-D-muramoyl-L-alanyl-D-glutamyl-meso-2,6-diaminopimeloyl-D-alanyl-D-alanine + UDP + H(+) [RHEA:31227]
Member: lipid II isoglutaminyl synthase (glutamine-hydrolyzing) (EC 6.3.5.13); glutaminase (EC 3.5.1.2). Genes: gatD (BMOU_1475, W4N7I6)
  beta-D-GlcNAc-(1->4)-Mur2Ac(oyl-L-Ala-gamma-D-Glu-L-Lys-D-Ala-D-Ala)-di-trans,octa-cis-undecaprenyl diphosphate + L-glutamine + ATP + H2O = beta-D-GlcNAc-(1->4)-Mur2Ac(oyl-L-Ala-D-isoglutaminyl-L-Lys-D-Ala-D-Ala)-di-trans,octa-cis-undecaprenyl diphosphate + L-glutamate + ADP + phosphate + H(+) [RHEA:57928]
  L-glutamine + H2O = L-glutamate + NH4(+) [RHEA:15889]
Member: lipid II isoglutaminyl synthase (glutamine-hydrolyzing) (EC 6.3.5.13). Genes: murT (BMOU_1474, W4N6I9)
  beta-D-GlcNAc-(1->4)-Mur2Ac(oyl-L-Ala-gamma-D-Glu-L-Lys-D-Ala-D-Ala)-di-trans,octa-cis-undecaprenyl diphosphate + L-glutamine + ATP + H2O = beta-D-GlcNAc-(1->4)-Mur2Ac(oyl-L-Ala-D-isoglutaminyl-L-Lys-D-Ala-D-Ala)-di-trans,octa-cis-undecaprenyl diphosphate + L-glutamate + ADP + phosphate + H(+) [RHEA:57928]
  beta-D-GlcNAc-(1->4)-Mur2Ac(oyl-L-Ala-gamma-D-O-P-Glu-L-Lys-D-Ala-D-Ala)-di-trans,octa-cis-undecaprenyl diphosphate + NH4(+) = beta-D-GlcNAc-(1->4)-Mur2Ac(oyl-L-Ala-D-isoglutaminyl-L-Lys-D-Ala-D-Ala)-di-trans,octa-cis-undecaprenyl diphosphate + phosphate + H(+) [RHEA:57932]
  beta-D-GlcNAc-(1->4)-Mur2Ac(oyl-L-Ala-gamma-D-Glu-L-Lys-D-Ala-D-Ala)-di-trans,octa-cis-undecaprenyl diphosphate + ATP = beta-D-GlcNAc-(1->4)-Mur2Ac(oyl-L-Ala-gamma-D-O-P-Glu-L-Lys-D-Ala-D-Ala)-di-trans,octa-cis-undecaprenyl diphosphate + ADP [RHEA:59488]
Other members. Genes: murE (BMOU_0202, W4NAZ5), BMOU_0695 (W4NBW2)
